# Carbapenem biosynthesis - Arsenophonus apicola ArsBeeUS
KEGG pathway aet00332
Organism: Arsenophonus apicola ArsBeeUS (Prokaryotes > Bacteria > Enterobacteria > Arsenophonus)
Projected from a reference pathway through KEGG orthologs, so not all of it need apply to this organism.
Only part of this genome's gene assignments is listed here.
Class: Metabolism > Biosynthesis of other secondary metabolites

Carbapenems are broad-spectrum beta-lactam antibiotics, which are often considered as the antibiotics of last resort. A naturally occurring carbapenem, thienamycin, was first discovered in Streptomyces cattleya. This diagram shows how a simple carbapenem, carbapenem-3-carboxylate, is synthesized from malonyl-CoA and pyrroline-5-carboxylate. For structurally complex carbapenems, such as thienamycin, olivanic acid, epi-thienamycin and carbapenems of the OA-6129 group, uncertainty remains about the mechanism and timing for the inversion of the C-5 carbapenam bridgehead, the desaturation of the C-2/C-3 bond and the attachment of the C-2 and C-6 side chains.

Reactions
  L-Glutamate => L-Glutamyl 5-phosphate. ATP + L-Glutamate <=> ADP + L-Glutamyl 5-phosphate (R00239, EC 2.7.2.11). Catalysed by glutamate 5-kinase: proB (LDL57_02490).
  L-Glutamyl 5-phosphate => L-Glutamate 5-semialdehyde. L-Glutamate 5-semialdehyde + Orthophosphate + NADP+ <=> L-Glutamyl 5-phosphate + NADPH + H+ (R03313, EC 1.2.1.41). Catalysed by glutamate-5-semialdehyde dehydrogenase: proA (LDL57_02485).
